Terpenoid backbone biosynthesis in Methanolacinia petrolearia DSM 11571
Subsystem of KBase model GCF_000147875.1, a genome-scale metabolic model of Methanolacinia petrolearia DSM 11571. It holds 10 reactions and 6 genes.
The model file names no subsystems; reactions are grouped by the subsystem or pathway that their identifiers have in BiGG, VMH, KEGG or MetaCyc, so a group may be only a fragment of its pathway.

1. (R)-Mevalonate:NADP+ oxidoreductase (CoA acylating), EC 1.1.1.34
   2 NADPH + 2 H+ + HMG-CoA → 2 NADP + CoA + Mevalonic acid  (cytosol)
   KEGG R02082

2. ATP:(R)-mevalonate 5-phosphotransferase, EC 2.7.1.36
   ATP + Mevalonic acid ⇌ ADP + H+ + 5-phosphomevalonate  (cytosol)
   Genes: mvk
   KEGG R02245

3. ATP:(R)-5-phosphomevalonate phosphotransferase, EC 2.7.4.2
   ATP + H+ + 5-phosphomevalonate → ADP + 5-diphosphomevalonate  (cytosol)
   KEGG R03245

4. ATP:(R)-5-diphosphomevalonate carboxy-lyase (adding ATP; isopentenyl-diphosphate-forming), EC 4.1.1.33
   ATP + 5-diphosphomevalonate → ADP + Phosphate + CO2 + Isopentenyldiphosphate  (cytosol)
   KEGG R01121

5. trans,trans-Farnesyl-diphosphate:isopentenyl-diphosphate farnesyltranstransferase, EC 2.5.1.29
   Isopentenyldiphosphate + Farnesyldiphosphate → PPi + H+ + Geranylgeranyl diphosphate  (cytosol)
   Genes: MPET_RS03880
   KEGG R02061

6. Isopentenyl-diphosphate delta3-delta2-isomerase, EC 5.3.3.2
   Isopentenyldiphosphate ⇌ DMAPP  (cytosol)
   Genes: (MPET_RS12085 and MPET_RS07595) or fni
   KEGG R01123

7. Dimethylallyl-diphosphate:isopentenyl-diphosphate, EC 2.5.1.1
   Isopentenyldiphosphate + DMAPP → PPi + H+ + Geranyldiphosphate  (cytosol)
   Genes: MPET_RS03880
   KEGG R01658

8. Geranyl-diphosphate:isopentenyl-diphosphate geranyltrans-transferase, EC 2.5.1.10
   Isopentenyldiphosphate + Geranyldiphosphate → PPi + H+ + Farnesyldiphosphate  (cytosol)
   Genes: MPET_RS03880
   KEGG R02003

9. Undecaprenyl diphosphate synthase, EC 2.5.1.31
   8 Isopentenyldiphosphate + Farnesyldiphosphate ⇌ 8 PPi + 8 H+ + Bactoprenyl diphosphate  (cytosol)
   Genes: MPET_RS03730

10. (2E,6E)-farnesyl-diphosphate:isopentenyl-diphosphate farnesyltranstransferase (adding 3 isopentenyl units), EC 2.5.1.83
   3 Isopentenyldiphosphate + Farnesyldiphosphate → 3 PPi + 3 H+ + all-trans-Hexaprenyl diphosphate  (cytosol)
   KEGG R09245

Genes: MPET_RS03880, MPET_RS12085, MPET_RS07595, fni, mvk, MPET_RS03730